A KEGG organism pathway
Organism: Rathayibacter tritici (Prokaryotes > Bacteria > Actinomycetota > Rathayibacter)
Genes are placed on KEGG's reference pathway by orthology. The organism may not use every step.
Only part of this genome's gene assignments is listed here.

## Interactions and regulation (reference wiring, genes placed by orthology)
- Key: -> activation, -| inhibition, => induced expression, =| repressed expression, --- binding, -+- dissociation, ..> indirect effect, -/- lost interaction, ... state change.
- A6122_0145 [penP]/A6122_0919 [penP] -| beta-Lactam antibiotics
- beta-Lactam antibiotics -| A6122_1114 [ftsI]

## Genes
- A6122_1114: hypothetical protein [K03587; EC 3.4.16.4]
- A6122_0145: serine hydrolase [K17836; EC 3.5.2.6]
- A6122_0919: hypothetical protein [K17836; EC 3.5.2.6]

This pathway is beta-Lactam resistance - Rathayibacter tritici.
KEGG pathway rtn01501
Class: Human Diseases > Drug resistance: antimicrobial

The beta-lactam antibiotics are the most widely used group of antibiotics, which exert their effect by interfering with the structural crosslinking of peptidoglycans in bacterial cell walls. Over the past decades, a rapid increase in the number of beta-lactam-resistant clinical isolates is observed. Bacterial resistance to beta-lactam antibiotics can be achieved by any of the following strategies: producing inactivating enzymes called beta-lactamases, altering the beta-lactam targets of penicillin-binding proteins (PBPs), reducing transport of beta-lactams into the periplasmic space via changes in porins, and using the mechanisms for exclusion of beta-lactams by way of efflux pumps. Resistance may result from intrinsic properties of organisms, through gene mutations, and through plasmid- and transposon-specified genes.

## Related pathways
- Peptidoglycan biosynthesis
